Pathway: Starch and sucrose metabolism - Rathayibacter oskolensis
KEGG pathway roe00500
Organism: Rathayibacter oskolensis (Prokaryotes > Bacteria > Actinomycetota > Rathayibacter)
Genes are placed on KEGG's reference pathway by orthology. The organism may not use every step.
Class: Metabolism > Carbohydrate metabolism

Trehalose biosynthesis, D-glucose-1P => trehalose (module M00565, partly present):
1. D-Glucose 1-phosphate => ADP-glucose. ATP + D-Glucose 1-phosphate <=> Diphosphate + ADP-glucose (R00948, EC 2.7.7.27). Catalysed by glucose-1-phosphate adenylyltransferase: Q0F99_17530.
2. ADP-glucose => Amylose. Reaction R02421. No gene is listed for this step.
3. Amylose <=> Starch (R02110, EC 2.4.1.18). Catalysed by 1,4-alpha-glucan branching enzyme: glgB (Q0F99_18870).
4. Starch => Maltodextrin. Starch + n H2O <=> (n+1) Maltodextrin (R11261, EC 3.2.1.68). Catalysed by isoamylase: Q0F99_04485.
5. Maltodextrin <=> 1-alpha-D-[(1->4)-alpha-D-Glucosyl](n-1)-alpha-D-glucopyranoside. Reaction R01824. No gene is listed for this step.
6. 1-alpha-D-[(1->4)-alpha-D-Glucosyl](n-1)-alpha-D-glucopyranoside => alpha,alpha-Trehalose. Reaction R11256. No gene is listed for this step.

Further reactions:
D-Glucose 1-phosphate => UDP-glucose. UTP + D-Glucose 1-phosphate <=> Diphosphate + UDP-glucose (R00289, EC 2.7.7.9). Catalysed by UTP--glucose-1-phosphate uridylyltransferase: galU (Q0F99_01715).
D-Glucose => D-Glucose 6-phosphate. ATP + D-Glucose <=> ADP + D-Glucose 6-phosphate (R00299, EC 2.7.1.2). Catalysed by glucokinase: Q0F99_16570.
alpha,alpha-Trehalose => D-Glucose + beta-D-Glucose 1-phosphate. alpha,alpha-Trehalose + Orthophosphate <=> D-Glucose + beta-D-Glucose 1-phosphate (R02727, EC 2.4.1.64). Catalysed by alpha,alpha-trehalose phosphorylase: Q0F99_09090.
D-Glucose 6-phosphate <=> D-Fructose 6-phosphate (R00771, EC 5.3.1.9). Catalysed by glucose-6-phosphate isomerase: Q0F99_17445.
alpha,alpha'-Trehalose 6-phosphate => alpha,alpha-Trehalose. alpha,alpha'-Trehalose 6-phosphate + H2O <=> alpha,alpha-Trehalose + Orthophosphate (R02778, EC 3.1.3.12). Catalysed by trehalose 6-phosphate phosphatase: otsB (Q0F99_15025).
Cellobiose => D-Glucose. Cellobiose + H2O <=> 2 D-Glucose (R00306, EC 3.2.1.21). Catalysed by beta-glucosidase: Q0F99_06555, Q0F99_11545; beta-glucosidase: Q0F99_14505, Q0F99_14965.
Cellobiose => 6-Phospho-beta-D-glucosyl-(1,4)-D-glucose. Protein N(pi)-phospho-L-histidine + Cellobiose <=> Protein histidine + 6-Phospho-beta-D-glucosyl-(1,4)-D-glucose (R11172, EC 2.7.1.205). Catalysed by cellobiose PTS system EIIB component: Q0F99_02745.
Cellodextrin => Cellobiose + D-Glucose. Cellodextrin + (n-2) H2O <=> (n-2) D-Glucose + Cellobiose (R02887, EC 3.2.1.21). Catalysed by beta-glucosidase: Q0F99_06555, Q0F99_11545; beta-glucosidase: Q0F99_14505, Q0F99_14965.
Starch <=> Dextrin + Maltose (R02112, EC 3.2.1.133). Catalysed by cyclomaltodextrinase / maltogenic alpha-amylase / neopullulanase: Q0F99_04125.
Maltose => alpha-Maltose 1-phosphate. ATP + Maltose <=> ADP + alpha-Maltose 1-phosphate (R09945, EC 2.7.1.175). Catalysed by maltokinase: Q0F99_20520.
Cyclomaltodextrin => Maltodextrin. Cyclomaltodextrin + H2O <=> Maltodextrin (R03122, EC 3.2.1.54). Catalysed by cyclomaltodextrinase / maltogenic alpha-amylase / neopullulanase: Q0F99_04125.
Maltodextrin => Maltose. Maltodextrin + H2O <=> Maltose (R11262, EC 3.2.1.133). Catalysed by cyclomaltodextrinase / maltogenic alpha-amylase / neopullulanase: Q0F99_04125.
D-Fructose => D-Fructose 6-phosphate. ATP + D-Fructose <=> ADP + D-Fructose 6-phosphate (R00760, EC 2.7.1.4). Catalysed by fructokinase: Q0F99_01820, Q0F99_09655.
Sucrose => D-Fructose + Amylose. Sucrose + Amylose <=> D-Fructose + Amylose (R01823, EC 2.4.1.4). Catalysed by amylosucrase: Q0F99_14770.
beta-D-Glucoside => D-Glucose. beta-D-Glucoside + H2O <=> D-Glucose + ROH (R03527, EC 3.2.1.21). Catalysed by beta-glucosidase: Q0F99_06555, Q0F99_11545; beta-glucosidase: Q0F99_14505, Q0F99_14965.
